# erythropoietic porphyria pathway

Organism: Ictidomys tridecemlineatus
Source: Rat Genome Database Pathway Ontology annotations
Evidence codes: ISO sequence orthology

An autosomal recessive condition due to defects in the uroporphyrinogen III synthase gene.

Genes annotated directly: ISO from SMPDB (14):
- Hmbs (hydroxymethylbilane synthase)
- Gusb (glucuronidase beta)
- Cpox (coproporphyrinogen oxidase)
- Ppox (protoporphyrinogen oxidase)
- Cox10 (cytochrome c oxidase assembly factor heme A:farnesyltransferase COX10)
- Fech (ferrochelatase)
- Blvra (biliverdin reductase A)
- Uros (uroporphyrinogen III synthase)
- Ftmt (ferritin mitochondrial)
- Alad (aminolevulinate dehydratase)
- Alas1 (5'-aminolevulinate synthase 1)
- Cox15 (cytochrome c oxidase assembly factor COX15)
- Urod (uroporphyrinogen decarboxylase)
- Hmox1 (heme oxygenase 1)

Identifier: PW:0002216
Synonyms: erythropoietic porphyria disease pathway
Parent terms: is a porphyria pathway
